Organism: Odoribacter laneus YIT 12061
Category: Metabolite Pathway / Metabolic
Propagated by homology from SMP0002044

Summary
The degradation of N-acetylneuraminate begins with its incorporation into the cytosol through a hydrogen symporter. Once inside the cytosol it is degraded by a N-acetylneuraminate lyase resulting in a release of a pyruvic acid and N-acetymannosamine. The latter compound is phosphorylated by an ATP driven N-Acetylmannosamine kinase resulting in the release of an ADP, a hydrogen ion and a N-Acetyl-D-mannosamine 6-phosphate. This phosphorylated compound is then metabolized by a putative N-acetylmannosamine-6-phosphate 2-epimerase resulting in the release of a N-Acetyl-D-glucosamine 6-phosphate. This compound is then deacetylated through a N-acetylglucosamine-6-phosphate deacetylase resulting in the release of an Acetic acid and a glucosamine 6-phosphate This compound can then be deaminated through a glucosamine-6-phosphate deaminase resulting in the release of an ammonium and a beta-D-fructofuranose 6-phosphate which can then be incorporated into the glycolysis pathway.

Proteins
Pyruvate dehydrogenase

Genes in the diagram
HMPREF9449_02856, dapA, HMPREF9449_01411, HMPREF9449_01399, mtaD, nagB

Compounds and other labels in the diagram
Acetic acid; Adenosine diphosphate; Adenosine triphosphate; Ammonium; D-glucosamine 6-phosphate; Glucosamine 6-phosphate; Hydrogen Ion; N-Acetyl-D-Glucosamine 6-Phosphate; N-Acetyl-D-mannosamine 6-phosphate; N-Acetylmannosamine; N-Acetylneuraminic acid; Pyruvic acid; Water; β-D-fructofuranose 6-phosphate

Reactions among these elements
1. Glucosamine 6-phosphate => D-glucosamine 6-phosphate

Pathway: N-Acetylneuraminate, N-Acetylmannosamine, and N-Acetylglucosamine Degradation (SMP0645560)